Protein homeostasis > protein quality control > smallHsp holdase chaperone activities > class-PX protein
Lonicera japonica, MapMan bin assignment (PLAZA 5.0)

Identifier: 19.1.8.10
Parent bin: Protein homeostasis > protein quality control > smallHsp holdase chaperone activities

Genes assigned to this bin (1):
- Lj4C261T3
